7-cyano-7-deazaguanine biosynthesis in Nesterenkonia sedimenti

Class: Purine metabolism. Proteins placed by automatic annotation (unreviewed entries).

Member: 6-carboxytetrahydropterin synthase (EC 4.1.2.50). Genes: HGQ17_11665 (A0A7X8TL79)
  7,8-dihydroneopterin 3'-triphosphate + H2O = 6-carboxy-5,6,7,8-tetrahydropterin + triphosphate + acetaldehyde + 2 H(+) [RHEA:27966]
